# Nicotinate and nicotinamide metabolism - Moraxella sp. FZFQ2102
KEGG pathway mora00760
Organism: Moraxella sp. FZFQ2102 (Prokaryotes > Bacteria > other Gammaproteobacteria > Moraxella)
Projected from a reference pathway through KEGG orthologs, so not all of it need apply to this organism.
Class: Metabolism > Metabolism of cofactors and vitamins

NAD biosynthesis, aspartate => quinolinate => NAD (module M00115, complete in this genome)
(1) L-Aspartate => Iminoaspartate. L-Aspartate + Oxygen <=> Iminoaspartate + Hydrogen peroxide (R00481, EC 1.4.3.16). Catalysed by L-aspartate oxidase: nadB (NGM44_00010).
(2) Iminoaspartate => Quinolinate. Quinolinate + 2 H2O + Orthophosphate <=> Iminoaspartate + Glycerone phosphate (R04292, EC 2.5.1.72). Catalysed by quinolinate synthase: nadA (NGM44_00015).
(3) Quinolinate => Nicotinate D-ribonucleotide. Nicotinate D-ribonucleotide + Diphosphate + CO2 <=> Quinolinate + 5-Phospho-alpha-D-ribose 1-diphosphate (R03348, EC 2.4.2.19). Catalysed by nicotinate-nucleotide pyrophosphorylase (carboxylating): nadC (NGM44_00025).
(4) Nicotinate D-ribonucleotide <=> Deamino-NAD+. ATP + Nicotinate D-ribonucleotide <=> Diphosphate + Deamino-NAD+ (R03005, EC 2.7.7.1, 2.7.7.18). Catalysed by nicotinate-nucleotide adenylyltransferase: nadD (NGM44_04015); HTH-type transcriptional regulator, transcriptional repressor of NAD biosynthesis genes: nadR (NGM44_06590); bifunctional NMN adenylyltransferase/nudix hydrolase: NGM44_06545.
(5) Deamino-NAD+ => NAD+. ATP + Deamino-NAD+ + L-Glutamine + H2O <=> AMP + Diphosphate + NAD+ + L-Glutamate (R00257, EC 6.3.5.1). Catalysed by NAD+ synthase (glutamine-hydrolysing): NGM44_07780.

Further reactions
- Succinate semialdehyde => Succinate. Succinate semialdehyde + NAD+ + H2O <=> Succinate + NADH + H+ (R00713, EC 1.2.1.16). Catalysed by succinate-semialdehyde dehydrogenase / glutarate-semialdehyde dehydrogenase: NGM44_04130.
- Succinate semialdehyde => Succinate. Succinate semialdehyde + NADP+ + H2O <=> Succinate + NADPH + H+ (R00714, EC 1.2.1.16, 1.2.1.79). Catalysed by succinate-semialdehyde dehydrogenase / glutarate-semialdehyde dehydrogenase: NGM44_04130.
- Nicotinate D-ribonucleotide <=> Nicotinate. Nicotinate D-ribonucleotide + Diphosphate + ADP + Orthophosphate <=> Nicotinate + 5-Phospho-alpha-D-ribose 1-diphosphate + ATP + H2O + H+ (R01724, EC 6.3.4.21). Catalysed by nicotinate phosphoribosyltransferase: pncB (NGM44_00650).
- Nicotinate D-ribonucleotide => Nicotinate D-ribonucleoside. Nicotinate D-ribonucleotide + H2O <=> Nicotinate D-ribonucleoside + Orthophosphate (R03346, EC 3.1.3.5). Catalysed by 5'-nucleotidase: NGM44_07555.
- Deamino-NAD+ => Nicotinate D-ribonucleotide. Deamino-NAD+ + H2O <=> AMP + Nicotinate D-ribonucleotide (R03004, EC 3.6.1.22, 3.6.1.9). Catalysed by NAD+ diphosphatase: nudC (NGM44_00440); nucleoside triphosphate diphosphatase: mazG (NGM44_05905).
- Nicotinamide => Nicotinate. Nicotinamide + H2O <=> Nicotinate + Ammonia (R01268, EC 3.5.1.19). Catalysed by nicotinamidase/pyrazinamidase: NGM44_09165.
- NAD+ => Nicotinamide D-ribonucleotide. NAD+ + H2O <=> AMP + Nicotinamide D-ribonucleotide (R00103, EC 3.6.1.22, 3.6.1.9). Catalysed by NAD+ diphosphatase: nudC; nucleoside triphosphate diphosphatase: mazG.
- Nicotinamide D-ribonucleotide <=> NAD+. ATP + Nicotinamide D-ribonucleotide <=> Diphosphate + NAD+ (R00137, EC 2.7.7.1, 2.7.7.18). Catalysed by nicotinate-nucleotide adenylyltransferase: nadD; HTH-type transcriptional regulator, transcriptional repressor of NAD biosynthesis genes: nadR; bifunctional NMN adenylyltransferase/nudix hydrolase: NGM44_06545.
- NAD+ => NADP+. ATP + NAD+ <=> ADP + NADP+ (R00104, EC 2.7.1.23). Catalysed by NAD+ kinase: NGM44_08400.
- NAD+ <=> NADP+. NADPH + NAD+ <=> NADP+ + NADH (R00112, EC 1.6.1.1). Catalysed by NAD(P) transhydrogenase: sthA (NGM44_09370).
- Nicotinamide D-ribonucleotide => Nicotinamide-beta-riboside. Nicotinamide D-ribonucleotide + H2O <=> Nicotinamide-beta-riboside + Orthophosphate (R02323, EC 3.1.3.5). Catalysed by 5'-nucleotidase: NGM44_07555.
- Nicotinamide-beta-riboside => Nicotinamide D-ribonucleotide. ATP + Nicotinamide-beta-riboside <=> ADP + Nicotinamide D-ribonucleotide (R02324, EC 2.7.1.22). Catalysed by HTH-type transcriptional regulator, transcriptional repressor of NAD biosynthesis genes: nadR.

Modules complete in this genome
- NAD biosynthesis, aspartate => quinolinate => NAD (M00115)
